L-methionine biosynthesis via de novo pathway in Streptobacillus felis

Class: Amino-acid biosynthesis. Proteins placed by automatic annotation (unreviewed entries).

Sub-pathway: L-homoserine from L-aspartate
Step 1 of 3: aspartate kinase (EC 2.7.2.4). Genes: HP397_00565 (A0A7Z0T9S8)
  L-aspartate + ATP = 4-phospho-L-aspartate + ADP [RHEA:23776]
Step 2 of 3: aspartate-semialdehyde dehydrogenase (EC 1.2.1.11). Genes: asd (HP397_00545, A0A7Z0PEK1)
  L-aspartate 4-semialdehyde + phosphate + NADP(+) = 4-phospho-L-aspartate + NADPH + H(+) [RHEA:24284]
